AGORA2 Corynebacterium ulcerans BR AD22: Biotin metabolism
Organism: Corynebacterium ulcerans BR AD22
7 reactions and 8 genes.

- L-alanine + H+ + Pimeloyl-CoA ⇌ 8-Amino-7-oxononanoate + CO2 + CoA in the cytosol. 8-amino-7-oxononanoate synthase (EC 2.3.1.47), no gene assigned.
- 8-Amino-7-oxononanoate + S-Adenosyl-L-methionine ⇌ S-Adenosyl-4-methylthio-2-oxobutanoate + 7,8-Diaminononanoate in the cytosol. adenosylmethionine-8-amino-7-oxononanoate transaminase (EC 2.6.1.62), encoded by 945712.3.1077.peg.
- ATP + CO2 + 7,8-Diaminononanoate → ADP + Dethiobiotin + 3 H+ + phosphate in the cytosol. dethiobiotin synthase (EC 6.3.3.3), encoded by 945712.3.1075.peg or 945712.3.1078.peg.
- S-Adenosyl-L-methionine + Dethiobiotin + Sulfur → Biotin + 5-Deoxyadenosine + H+ + L-methionine in the cytosol. Biotin synthase (EC 2.8.1.6), encoded by 945712.3.1010.peg or 945712.3.93.peg.
- Biotin amide + H2O ⇌ Biotin + Ammonium in the cytosol. Biotin-amide amidohydrolase, encoded by WP_042891701.1.
- Holocarboxylase (biotin covalent bound to Lys residue of apoC) + ATP + Bicarbonate → ADP + Carboxybiotin-carboxyl-carrier protein + H+ + phosphate in the cytosol. biotin-carboxyl-carrier-protein:carbon-dioxide ligase (ADP-forming), encoded by (CULC22_RS02670 and CULC22_RS02670 and unknown genes or WP_049781491.1.
- Biocytin + H2O → Biotin + L-lysine in the cytosol. Biotinidase (Biotin) (EC 3.5.1.12), encoded by WP_042891701.1.

Genes: 945712.3.1077.peg, WP_042891701.1, CULC22_RS02670, WP_049781491.1, 945712.3.1010.peg, 945712.3.93.peg, 945712.3.1075.peg, 945712.3.1078.peg